L-proline biosynthesis in Massiliimalia timonensis

Class: Amino-acid biosynthesis. Proteins placed by automatic annotation (unreviewed entries).

Sub-pathway: L-glutamate 5-semialdehyde from L-glutamate
Step 1 of 2: glutamate 5-kinase (EC 2.7.2.11). Genes: proB (H8702_01185, A0A8J6P504)
  L-glutamate + ATP = L-glutamyl 5-phosphate + ADP [RHEA:14877]
Step 2 of 2: glutamate-5-semialdehyde dehydrogenase (EC 1.2.1.41). Genes: proA (H8702_01190, A0A8J6P5X0)
  L-glutamate 5-semialdehyde + phosphate + NADP(+) = L-glutamyl 5-phosphate + NADPH + H(+) [RHEA:19541]

Sub-pathway: L-proline from L-glutamate 5-semialdehyde
Step 1 of 1: pyrroline-5-carboxylate reductase (EC 1.5.1.2). Genes: proC (H8702_02660, A0A8J6P2V1)
  L-proline + NAD(+) = (S)-1-pyrroline-5-carboxylate + NADH + 2 H(+) [RHEA:14105]
  L-proline + NADP(+) = (S)-1-pyrroline-5-carboxylate + NADPH + 2 H(+) [RHEA:14109]
